Organism: Fimbriimonas ginsengisoli Gsoil 348. Proteins placed by automatic annotation (unreviewed entries).

Member: preQ1 synthase (EC 1.7.1.13). Genes: queF (OP10G_2260, A0A068NQ08)
  7-aminomethyl-7-carbaguanine + 2 NADP(+) = 7-cyano-7-carbaguanine + 2 NADPH + 3 H(+) [RHEA:13409]
Member: tRNA-guanosine(34) preQ1 transglycosylase (EC 2.4.2.29). Genes: tgt (OP10G_2943, A0A068NS89)
  7-aminomethyl-7-carbaguanine + guanosine(34) in tRNA = 7-aminomethyl-7-carbaguanosine(34) in tRNA + guanine [RHEA:24104]
Member: S-adenosylmethionine:tRNA ribosyltransferase-isomerase (EC 2.4.99.17). Genes: queA (OP10G_2805, A0A068NRL0)
  7-aminomethyl-7-carbaguanosine(34) in tRNA + S-adenosyl-L-methionine = epoxyqueuosine(34) in tRNA + adenine + L-methionine + 2 H(+) [RHEA:32155]

Pathway: tRNA-queuosine biosynthesis (trna modification) in Fimbriimonas ginsengisoli Gsoil 348.
